Hippo signaling pathway - multiple species - Alexandromys fortis (reed vole)
KEGG pathway mfot04392
Organism: Alexandromys fortis (reed vole) (Eukaryotes > Animals > Mammals > Rodents)
Genes are placed on KEGG's reference pathway by orthology. The organism may not use every step.
Class: Environmental Information Processing > Signal transduction

## Interactions and regulation (reference wiring, genes placed by orthology)
* Rassf1 activates Stk3.
* Stk3 activates Lats2/Lats1 and Mob1b by phosphorylation.
* Lats2/Lats1 inhibits Yap1/Wwtr1 by phosphorylation.
* Rassf6 inhibits Stk3.
* Fat4 indirectly activates the complex of Wwc1 + Nf2 + Frmd1/Frmd6.
* Csnk1e indirectly activates the complex of Wwc1 + Nf2 + Frmd1/Frmd6.
* Wwc1 indirectly activates the complex of Sav1 + Stk3.
* Yap1/Wwtr1 binds Tead2 group (Tead2, Tead4, Tead1, Tead3, 126490789 [TEAD]).
* Fat4 indirectly activates the complex of Wwc1 + Nf2.
* Csnk1e indirectly activates the complex of Wwc1 + Nf2.
* Wwc1 indirectly activates the complex of Sav1 + Stk3.
* Lats2/Lats1 inhibits Yap1 by phosphorylation.
* Yap1 binds Tead2 group.
* Lats2/Lats1 inhibits Yap1.
* Pak1 indirectly activates Tead2 group.

## Genes
* Pak1 (126508969): serine/threonine-protein kinase PAK 1 [K04409; EC 2.7.11.1]
* Stk3 (126513415): serine/threonine kinase 3 [K04412]
* Mob1b (126506439): MOB kinase activator 1B [K06685]
* Lats2 (126507603): serine/threonine-protein kinase LATS2 [K08791; EC 2.7.11.1]
* Lats1 (126513297): serine/threonine-protein kinase LATS1 [K08791; EC 2.7.11.1]
* Csnk1e (126515770): casein kinase I isoform X1 [K08960; EC 2.7.11.1]
* Tead2 (126488183): transcriptional enhancer factor TEF-4 [K09448]
* Tead4 (126488485): transcriptional enhancer factor TEF-3 isoform X1 [K09448]
* Tead1 (126490756): transcriptional enhancer factor TEF-1 isoform X1 [K09448]
* 126490789: transcriptional enhancer factor TEF-3-like [K09448]
* Tead3 (126500110): transcriptional enhancer factor TEF-5 [K09448]
* Rassf1 (126499794): Ras association domain-containing protein 1 [K09850]
* Rassf6 (126506463): Ras association domain-containing protein 6 [K09854]
* Fat4 (126499274): protocadherin Fat 4 [K16669]
* Nf2 (126500804): merlin isoform X1 [K16684]
* Wwc1 (126499386): protein KIBRA [K16685]
* Sav1 (126508344): scaffold protein salvador [K16686]
* Yap1 (126513677): transcriptional coactivator YAP1 [K16687]
* Wwtr1 (126487446): WW domain-containing transcription regulator protein 1 [K16820]
* Frmd1 (126497838): FERM domain-containing protein 1 [K16821]
* Frmd6 (126508399): FERM domain-containing protein 6 [K16822]
